A KEGG organism pathway
Organism: Electrophorus electricus (electric eel) (Eukaryotes > Animals > Fishes > Gymnotiformes)
The steps and any description are KEGG's general ones. This genome's genes are matched to them by orthology.

[Reaction sequence 1 (genes listed for only part of it)]
1. L-Histidine => Urocanate. L-Histidine <=> Urocanate + Ammonia (R01168, EC 4.3.1.3). Catalysed by histidine ammonia-lyase: 113583744, hal (113584504).
2. Urocanate => 4-Imidazolone-5-propanoate. 4-Imidazolone-5-propanoate <=> Urocanate + H2O (R02914, EC 4.2.1.49). Catalysed by urocanate hydratase: uroc1 (113575992).
3. 4-Imidazolone-5-propanoate => N-Formimino-L-glutamate. 4-Imidazolone-5-propanoate + H2O <=> N-Formimino-L-glutamate (R02288, EC 3.5.2.7). Catalysed by imidazolonepropionase: amdhd1 (113584714).
4. N-Formimino-L-glutamate => N-Formyl-L-glutamate. Reaction R02286. No gene is listed for this step.
5. N-Formyl-L-glutamate => L-Glutamate. Reaction R00525. No gene is listed for this step.
Alternative to steps 4-5: N-Formimino-L-glutamate <=> L-Glutamate. 5-Formiminotetrahydrofolate + L-Glutamate <=> Tetrahydrofolate + N-Formimino-L-glutamate (R02287, EC 2.1.2.5). Catalysed by glutamate formiminotransferase / formiminotetrahydrofolate cyclodeaminase: ftcd (113586840).

[Further reactions]
beta-Alanyl-N(pi)-methyl-L-histidine => N(pi)-Methyl-L-histidine. beta-Alanyl-N(pi)-methyl-L-histidine + H2O <=> beta-Alanine + N(pi)-Methyl-L-histidine (R03288, EC 3.4.13.20). Catalysed by beta-Ala-His dipeptidase: cndp1 (113574437).
Imidazole-4-acetaldehyde => Imidazole-4-acetate. Imidazole-4-acetaldehyde + NAD+ + H2O <=> Imidazole-4-acetate + NADH + H+ (R04065, EC 1.2.1.3). Catalysed by aldehyde dehydrogenase (NAD+): 113569715, aldh3a2a (113569716), aldh16a1 (113580269), aldh3a2b (113583152), aldh2 (113589456); aldehyde dehydrogenase family 9 member A1: aldh9a1b (113570097), aldh9a1a.1 (113581120); aldehyde dehydrogenase family 7 member A1: aldh7a1 (113589019).
N-Formyl-L-aspartate => L-Aspartate. N-Formyl-L-aspartate + H2O <=> Formate + L-Aspartate (R00526, EC 3.5.1.15). Catalysed by aspartoacylase: aspa (113573793).
Carnosine => L-Histidine. Carnosine + H2O <=> beta-Alanine + L-Histidine (R01166, EC 3.4.13.18, 3.4.13.20). Catalysed by beta-Ala-His dipeptidase: cndp1; cytosolic nonspecific dipeptidase: cndp2 (113585121).
L-Histidine => Histamine. L-Histidine <=> Histamine + CO2 (R01167, EC 4.1.1.22). Catalysed by histidine decarboxylase: hdc (113585359).
Histamine => Imidazole-4-acetaldehyde. Histamine + Oxygen + H2O <=> Imidazole-4-acetaldehyde + Ammonia + Hydrogen peroxide (R02150, EC 1.4.3.22). Catalysed by diamine oxidase: aoc1 (113573000).
Histamine => N-Methylhistamine. S-Adenosyl-L-methionine + Histamine <=> S-Adenosyl-L-homocysteine + N-Methylhistamine (R02155, EC 2.1.1.8). Catalysed by histamine N-methyltransferase: 113577948, 113584942, 113585227, 113585243.
N-Methylhistamine => Methylimidazole acetaldehyde. N-Methylhistamine + H2O + Oxygen <=> Methylimidazole acetaldehyde + Ammonia + Hydrogen peroxide (R04674, EC 1.4.3.22, 1.4.3.4). Catalysed by monoamine oxidase: maoa (113574379), si:ch211-127i16.2 (113576259); diamine oxidase: aoc1.
Methylimidazole acetaldehyde => Methylimidazoleacetic acid. Methylimidazole acetaldehyde + NAD+ + H2O <=> Methylimidazoleacetic acid + NADH + H+ (R04996, EC 1.2.1.5). Catalysed by aldehyde dehydrogenase (NAD(P)+): aldh3b1 (113574356).
Carnosine => beta-Alanyl-N(pi)-methyl-L-histidine. S-Adenosyl-L-methionine + Carnosine <=> S-Adenosyl-L-homocysteine + beta-Alanyl-N(pi)-methyl-L-histidine (R02144, EC 2.1.1.22). Catalysed by carnosine N-methyltransferase: carnmt1 (113588633).

[Compounds on the reference map, across all species]
L-Glutamate; 2-Oxoglutarate; L-Aspartate; L-Cysteine; 5-Phospho-alpha-D-ribose 1-diphosphate; L-Histidine; Carnosine; Histamine; N-Formimino-L-glutamate; gamma-L-Glutamyl-L-cysteine; Urocanate; L-Histidinol; N-Formyl-L-aspartate; N-Formyl-L-glutamate; L-Histidinol phosphate; N(pi)-Methyl-L-histidine; beta-Alanyl-N(pi)-methyl-L-histidine; 3-(Imidazol-4-yl)-2-oxopropyl phosphate; L-Histidinal; 1-(5-Phospho-D-ribosyl)-ATP; Phosphoribosyl-AMP; Imidazole-4-acetate; Imidazol-5-yl-pyruvate; N-Formimino-L-aspartate; 4-Imidazolone-5-propanoate; 1-(5-Phosphoribosyl)imidazole-4-acetate; D-erythro-1-(Imidazol-4-yl)glycerol 3-phosphate; 1-(5'-Phosphoribosyl)-5-amino-4-imidazolecarboxamide; 5-(5-Phospho-D-ribosylaminoformimino)-1-(5-phosphoribosyl)-imidazole-4-carboxamide; N-(5'-Phospho-D-1'-ribulosylformimino)-5-amino-1-(5''-phospho-D-ribosyl)-4-imidazolecarboxamide; N-Methylhistamine; Imidazole-4-acetaldehyde; (1-Ribosylimidazole)-4-acetate; 4-Imidazolone-5-acetate; 4-(beta-Acetylaminoethyl)imidazole; Hydantoin-5-propionate; Imidazole lactate; Ergothioneine; Thiourocanic acid; 4-Oxoglutaramate; Hercynine; Methylimidazole acetaldehyde; Methylimidazoleacetic acid; N-Carbamyl-L-glutamate; Isoglutamine; Formylisoglutamine; Dihydrourocanate; S-(Hercyn-2-yl)-L-cysteine S-oxide; gamma-L-Glutamyl-S-(hercyn-2-yl)-L-cysteine S-oxide

Name of this pathway: Histidine metabolism - Electrophorus electricus (electric eel)
KEGG pathway eee00340
Class: Metabolism > Amino acid metabolism

[Modules complete in this genome]
Histidine degradation, histidine => N-formiminoglutamate => glutamate (M00045)

[Related pathways]
Pentose phosphate pathway; Purine metabolism; Alanine, aspartate and glutamate metabolism
